methylquercetin biosynthesis in Hypericibacter adhaerens
Subsystem of Hypericibacter-adhaerens (paromita98/RECONSTRUCTION-OF-GENOME-SCALE-METABOLIC-MODEL), a genome-scale metabolic model of Hypericibacter adhaerens. It holds 3 reactions.

reaction | equation | compartment | EC | gene rule | PMID
S-Adenosyl-L-methionine:3,5,7,3',4'-pentahydroxyfavone 3-O-methyltransferase | S-Adenosyl-L-methionine + Quercetin <-> S-Adenosyl-homocysteine + 3-O-Methylquercetin | cytosol | 2.1.1.76 | - | -
S-Adenosyl-L-methionine:5,7,3',4'-tetrahydroxyflavone 3'-O-methyltransferase | S-Adenosyl-L-methionine + Luteolin <-> H+ + S-Adenosyl-homocysteine + Chrysoeriol | cytosol | 2.1.1.42 | - | -
S-Adenosyl-L-methionine:kaempferol 3-O-methyltransferase | S-Adenosyl-L-methionine + Luteolin <-> H+ + S-Adenosyl-homocysteine + 3-Methoxyapigenin | cytosol | 2.1.1.76 | - | -